L-tryptophan biosynthesis in Gracilibacillus oryzae

Class: Amino-acid biosynthesis. Proteins placed by automatic annotation (unreviewed entries).

Sub-pathway: L-tryptophan from chorismate
Step 1 of 5: anthranilate synthase (EC 4.1.3.27). Genes: trpE (F9U64_08305, A0A7C8L4B8)
  chorismate + L-glutamine = anthranilate + pyruvate + L-glutamate + H(+) [RHEA:21732]
Step 2 of 5: anthranilate phosphoribosyltransferase (EC 2.4.2.18). Genes: trpD (F9U64_08295, A0A7C8GTR1)
  N-(5-phospho-beta-D-ribosyl)anthranilate + diphosphate = 5-phospho-alpha-D-ribose 1-diphosphate + anthranilate [RHEA:11768]
Step 3 of 5: phosphoribosylanthranilate isomerase (EC 5.3.1.24). Genes: trpF (F9U64_08285, A0A7C8GTL0)
  N-(5-phospho-beta-D-ribosyl)anthranilate = 1-(2-carboxyphenylamino)-1-deoxy-D-ribulose 5-phosphate [RHEA:21540]
Step 4 of 5: indole-3-glycerol-phosphate synthase (EC 4.1.1.48). Genes: trpC (F9U64_08290, A0A7C8GUV0)
  1-(2-carboxyphenylamino)-1-deoxy-D-ribulose 5-phosphate + H(+) = (1S,2R)-1-C-(indol-3-yl)glycerol 3-phosphate + CO2 + H2O [RHEA:23476]
Step 5 of 5: tryptophan synthase (EC 4.2.1.20). Genes: trpB (F9U64_08280, A0A7C8GTS8), trpA (F9U64_08275, A0A7C8GUI9)
  (1S,2R)-1-C-(indol-3-yl)glycerol 3-phosphate + L-serine = D-glyceraldehyde 3-phosphate + L-tryptophan + H2O [RHEA:10532]
